Aromatic Compound degradation in Pseudonocardia acaciae DSM 45401
Subsystem of EMBL GEMs Pseudonocardia acaciae DSM 45401, a genome-scale metabolic model of Pseudonocardia acaciae DSM 45401. It holds 17 reactions and 16 genes.
The model file names no subsystems; reactions are grouped by the subsystem or pathway that their identifiers have in BiGG, VMH, KEGG or MetaCyc, so a group may be only a fragment of its pathway.

1. Benzyl alcohol dehydrogenase (BZALDH), EC 1.1.1.90
   NAD+ + Benzyl alcohol ⇌ H+ + NADH + Benzaldehyde  (cytosol)
   Genes: WP_028922599.1

2. Benzaldehyde dehydrogenase (BZDH), EC 1.2.1.29
   H2O + NAD+ + Benzaldehyde → 2 H+ + NADH + Benzoate  (cytosol)
   Genes: WP_028923490.1

3. Benzoate CoA ligase (BCOALIG), EC 6.2.1.25
   ATP + CoA + 4 H+ + Benzoate → AMP + Diphosphate + Benzoyl-CoA  (cytosol)
   Genes: WP_028925744.1

4. Benzoylsuccinyl-CoA thiolase (BSCT)
   CoA + 4 H+ + O-Succinylbenzoyl-CoA ⇌ Succinyl-CoA + Benzoyl-CoA  (cytosol)
   Genes: WP_028920940.1 and WP_028923498.1

5. Succinyl:benzoate CoA transferase (SUCBZT1)
   4 H+ + Succinyl-CoA + Benzoate ⇌ Succinate + Benzoyl-CoA  (cytosol)
   Genes: WP_028927697.1

6. Benzylsuccinate CoA-transferase (BZSCT), EC 2.8.3.15
   Succinyl-CoA + Benzylsuccinate ⇌ Succinate + Benzylsuccinyl-CoA  (cytosol)

7. Succinyl:4-hydroxybenzoate CoA transferase (SUCBZT2)
   4-Hydroxybenzoate + Succinyl-CoA ⇌ Succinate + 4 hydroxybenoyl CoA  (cytosol)
   Genes: WP_028927697.1

8. 4-hydroxybenzoylCoA reducatse (4HBZR)
   6 H+ + 4 hydroxybenoyl CoA + Ferredoxin (reduced form 4:2) → H2O + Benzoyl-CoA + Ferredoxin (oxidized form 4:2)  (cytosol)
   Genes: WP_028921296.1 and WP_028923928.1 and WP_028926571.1

9. Benzylsuccinyl-CoA dehydrogenase (BZSCD)
   FADH2 + E-Phenylitaconyl-CoA → FAD + Benzylsuccinyl-CoA  (cytosol)
   Genes: WP_028922654.1

10. Benzylsuccinate synthase (BZSS), EC 4.1.99.11
   Fumarate + Toluene ⇌ Benzylsuccinate  (cytosol)

11. Phenol transport via diffusion (extra-organism to periplasm) (PHENOLtex)
   Phenol [periplasm] ⇌ Phenol [extracellular space]

12. Phenylphosphate synthase (PHEPS), EC 2.7.9.-
   ATP + H2O + Phenol → AMP + 2 H+ + Phosphate + Phenylphosphate  (cytosol)
   Genes: WP_028924890.1 and WP_037064640.1

13. Phenylphosphate carboxylase (PHEPC), EC 6.4.1.-
   CO2 + H2O + Phenylphosphate ⇌ 4-Hydroxybenzoate + H+ + Phosphate  (cytosol)
   Genes: WP_028922518.1

14. 4-hydroxybenzoate--coenzyme A ligase (BCOALIG2), EC 6.2.1.27
   4-Hydroxybenzoate + ATP + CoA → AMP + Diphosphate + 4 hydroxybenoyl CoA  (cytosol)
   Genes: WP_028925744.1

15. Phenylitaconyl-CoA hydratase (PICH), EC 4.2.1.-
   H2O + E-Phenylitaconyl-CoA ⇌ (Hydroxymethylphenyl)succinyl-CoA  (cytosol)
   Genes: WP_084211833.1

16. 2-[hydroxy(phenyl)methyl]-succinyl-CoA dehydrogenase (HMPSCD)
   NAD+ + (Hydroxymethylphenyl)succinyl-CoA ⇌ H+ + NADH + O-Succinylbenzoyl-CoA  (cytosol)
   Genes: WP_028921380.1 and WP_051580957.1

17. VNDH 2 (VNDH_2), EC 1.2.1.64
   H2O + NAD+ + 4-Hydroxybenzaldehyde → 4-Hydroxybenzoate + 2 H+ + NADH  (cytosol)
   Genes: WP_028923490.1

Genes: WP_028921296.1, WP_028923928.1, WP_028926571.1, WP_028925744.1, WP_028920940.1, WP_028923498.1, WP_028922599.1, WP_028923490.1, WP_028922654.1, WP_028921380.1, WP_051580957.1, WP_028922518.1, WP_028924890.1, WP_037064640.1, WP_084211833.1, WP_028927697.1